EMBL GEMs Aequorivita viscosa CGMCC 1 11023: Inorganic Ion Transport and Metabolism
Organism: Aequorivita viscosa CGMCC 1 11023
18 reactions and 15 genes.
The model file names no subsystems; reactions are grouped by the subsystem or pathway that their identifiers have in BiGG, VMH, KEGG or MetaCyc, so a group may be only a fragment of its pathway.

- Arsenate + 2 Reduced glutathione => Arsenite + Oxidized glutathione + H2O in the cytosol. Arsenate reductase (EC 1.20.4.1), encoded by WP_073216308.1.
- Calcium [cytosol] + Sodium [periplasm] <=> Sodium [cytosol] + Calcium [periplasm]. Calcium / sodium antiporter (1:1), encoded by WP_073222254.1.
- Cadmium [periplasm] => Cadmium [cytosol]. Cadmium (+2) transport in via permease (no H+), no gene assigned.
- H+ [cytosol] + 2 Chloride [periplasm] => 2 Chloride [cytosol] + H+ [periplasm]. Chloride transport out via proton antiport (2:1) (periplasm), encoded by WP_073215028.1.
- ATP [cytosol] + Co2+ [cytosol] + H2O [cytosol] => ADP [cytosol] + H+ [cytosol] + Phosphate [cytosol] + Co2+ [periplasm]. Cobalt (Co+2) ABC transporter (periplasm), encoded by WP_073217625.1.
- Cu2+ [periplasm] => Cu2+ [cytosol]. Copper transport in via permease (no H+), no gene assigned.
- Reduced FMN + Methanesulfonate + O2 => Formaldehyde + FMN + H+ + H2O + Sulfite in the cytosol. FMNH2-dependent monooxygenase (methanesulfonate) (EC 1.14.14.5), no gene assigned.
- ATP [cytosol] + H2O [cytosol] + Fe2+ [periplasm] => ADP [cytosol] + Fe2+ [cytosol] + H+ [cytosol] + Phosphate [cytosol]. Iron (II) transport via ABC system (periplasm), encoded by WP_073215976.1.
- ATP [cytosol] + H2O [cytosol] + Fe3+ [periplasm] => ADP [cytosol] + Fe3+ [cytosol] + H+ [cytosol] + Phosphate [cytosol]. Iron (III) transport via ABC system (periplasm to cytoplasm) (EC 3.6.3.30), encoded by WP_073221693.1 and WP_073221696.1 and WP_083540848.1.
- ATP [cytosol] + H2O [cytosol] + Magnesium [periplasm] => ADP [cytosol] + H+ [cytosol] + Magnesium [cytosol] + Phosphate [cytosol]. Magnesium (Mg+2) ABC transporter (ubtake, periplasm) (EC 3.6.3.2), encoded by WP_073217810.1 or WP_083540861.1.
- Sodium [cytosol] + H+ [periplasm] => H+ [cytosol] + Sodium [periplasm]. Sodium transport out via proton antiport (cytoplasm to periplasm), encoded by WP_073214694.1.
- Ammonium [periplasm] <=> Ammonium [cytosol]. Ammonia reversible transport (periplasm), spontaneous (no gene).
- Nickel [cytosol] + H+ [periplasm] => H+ [cytosol] + Nickel [periplasm]. Nickle (Ni+2) transport out via proton antiport (periplasm), no gene assigned.
- Nitrite [cytosol] + Nitrate [periplasm] => Nitrate [cytosol] + Nitrite [periplasm]. Nitrate transport in via nitrite antiport (periplasm), no gene assigned.
- H+ [periplasm] + Sulfate [periplasm] => H+ [cytosol] + Sulfate [cytosol]. Sulfate transport in via proton symport (periplasm to cytoplasm), no gene assigned.
- ATP [cytosol] + H2O [cytosol] + Zinc [cytosol] => ADP [cytosol] + H+ [cytosol] + Phosphate [cytosol] + Zinc [periplasm]. Zinc (Zn+2) ABC transporter, efflux (periplasm) (EC 3.6.3.5), encoded by WP_083540738.1.
- H+ [periplasm] + Potassium [periplasm] => H+ [cytosol] + Potassium [cytosol]. Potassium transport in via proton symport (periplasm), encoded by WP_073214277.1 or WP_073218624.1.
- Potassium [cytosol] + H+ [periplasm] => H+ [cytosol] + Potassium [periplasm]. Potassium transport out via proton antiport (periplasm), encoded by WP_073216442.1.

Genes: WP_073216308.1, WP_073222254.1, WP_073215028.1, WP_073217625.1, WP_073215976.1, WP_073221693.1, WP_073221696.1, WP_083540848.1, WP_073214277.1, WP_073218624.1, WP_073216442.1, WP_073217810.1, WP_083540861.1, WP_073214694.1, WP_083540738.1